# Bacillus spizizenii NM163

Carbohydrate-active enzymes of this genome, by CAZy family (locus or protein name [GenBank protein]).
Taxonomy ID: 96241
Lineage: cellular organisms; Bacteria; Bacillati; Bacillota; Bacilli; Caryophanales; Bacillaceae; Bacillus; Bacillus subtilis group
Glycoside Hydrolases (GH) in 61 proteins; GlycosylTransferases (GT) in 53 proteins; Polysaccharide Lyases (PL) in 8 proteins; Carbohydrate Esterases (CE) in 13 proteins; Auxiliary Activitys (AA) in 1 proteins; Carbohydrate-Binding Modules (CBM) in 31 proteins

GH1 (9): M8C10_25485 (BglA) [XYM19063.1]; M8C10_25485 (BglA) [XYM19063.1]; M8C10_15280 [XYM17221.1]; M8C10_15280 [XYM17221.1]; M8C10_02760 (BglC) [XYM19602.1]; M8C10_24915 [XYM18957.1]; M8C10_04950 [XYM19983.1]; M8C10_25065 (BglH) [XYM18984.1]; M8C10_04285 (BglC) [XYM19868.1]
GH3 (1): M8C10_02015 [XYM19472.1]
GH4 (6): M8C10_17160 (MelA) [XYM17558.1]; M8C10_06105 (GlvA) [XYM20189.1]; M8C10_05595 (LplD) [XYM20096.1]; M8C10_05595 (LplD) [XYM20096.1]; M8C10_17165 (MelA) [XYM17559.1]; M8C10_24755 (LicH) [XYM18929.1]
GH5+CBM3 (1): M8C10_11365 [XYM21129.1]
GH11 (2): M8C10_12015 (XynA) [XYM21234.1]; M8C10_11220 [XYM21104.1]
GH13 (6): M8C10_05920 (TreC) [XYM20154.1]; M8C10_05920 (TreC) [XYM20154.1]; M8C10_19380 [XYM17944.1]; M8C10_19380 [XYM17944.1]; M8C10_02380 [XYM19535.1]; M8C10_21760 [XYM18381.1]
GH13+CBM26 (1): M8C10_02280 [XYM19518.1]
GH16 (2): M8C10_11985 (BglS) [XYM21231.1]; M8C10_11985 (BglS) [XYM21231.1]
GH18 (1): M8C10_09305 [XYM20741.1]
GH23 (2): M8C10_08000 [XYM20511.1]; M8C10_12250 [XYM21272.1]
GH26 (1): M8C10_04930 [XYM19979.1]
GH32 (3): M8C10_21715 [XYM18373.1]; M8C10_21715 [XYM18373.1]; M8C10_24200 (SacA) [XYM18829.1]
GH32+CBM66 (2): M8C10_15955 [XYM17338.1]; M8C10_15955 [XYM17338.1]
GH42 (2): M8C10_21550 (GanA) [XYM18341.1]; M8C10_05570 [XYM20091.1]
GH43 (3): M8C10_16480 [XYM21549.1]; M8C10_17845 [XYM21565.1]; M8C10_25085 (AbnB) [XYM18986.1]
GH43+CBM91 (1): M8C10_11240 (XynB) [XYM21108.1]
GH46 (1): M8C10_16040 (CsN) [XYM17352.1]
GH51 (4): M8C10_16305 (AbfB) [XYM17399.1]; M8C10_18020 (AbfB) [XYM17719.1]; M8C10_16435 (AbfA) [XYM17423.1]; M8C10_17890 (AbfA) [XYM17695.1]
GH53 (1): M8C10_21545 [XYM18340.1]
GH65 (1): M8C10_21765 [XYM18382.1]
GH68 (1): M8C10_21710 (SacB) [XYM18372.1]
GH73 (2): M8C10_19080 (LytG) [XYM17892.1]; M8C10_22455 [XYM18509.1]
GH105 (3): M8C10_17255 (RmgQ) [XYM21558.1]; M8C10_05530 (YesR) [XYM20083.1]; M8C10_17070 (RmgQ) [XYM21556.1]
GH126 (2): M8C10_03825 [XYM19785.1]; M8C10_03220 [XYM19685.1]
GH146 (2): M8C10_22730 [XYM18561.1]; M8C10_22795 [XYM18573.1]
GH171 (1): M8C10_02020 [XYM19473.1]
GT1 (3): M8C10_08300 [XYM20563.1]; M8C10_04895 [XYM19974.1]; M8C10_12115 [XYM21246.1]
GT2 (21): M8C10_08915 [XYM20669.1]; M8C10_03235 [XYM19687.1]; M8C10_09180 [XYM20717.1]; M8C10_09180 [XYM20717.1]; M8C10_22410 [XYM18500.1]; M8C10_22410 [XYM18500.1]; M8C10_21630 [XYM18356.1]; M8C10_21630 [XYM18356.1]; M8C10_21645 (EpsE) [XYM18359.1]; M8C10_21645 (EpsE) [XYM18359.1]; M8C10_09035 [XYM20691.1]; M8C10_03810 [XYM19783.1]; M8C10_22375 [XYM18494.1]; M8C10_22310 [XYM18483.1]; M8C10_05685 [XYM20111.1]; M8C10_24230 [XYM18835.1]; M8C10_24265 (SpsA) [XYM18842.1]; M8C10_06305 [XYM20228.1]; M8C10_21620 [XYM18354.1]; M8C10_22345 [XYM18489.1]; M8C10_13140 [XYM16824.1]
GT4 (14): M8C10_13980 [XYM16981.1]; M8C10_22380 [XYM18495.1]; M8C10_18670 (CotsA) [XYM17831.1]; M8C10_18685 [XYM17834.1]; M8C10_18685 [XYM17834.1]; M8C10_22305 [XYM21614.1]; M8C10_22305 [XYM21614.1]; M8C10_22330 [XYM18487.1]; M8C10_21650 [XYM18360.1]; M8C10_18535 (CotsA) [XYM17816.1]; M8C10_12690 (BshA) [XYM21354.1]; M8C10_18520 [XYM17813.1]; M8C10_22385 (fragment) [XYM18496.1]; M8C10_21640 [XYM18358.1]
GT5 (2): M8C10_18555 (GlgA) [XYM17820.1]; M8C10_18650 (GlgA) [XYM17827.1]
GT8 (2): M8C10_24830 [XYM18942.1]; M8C10_24830 [XYM18942.1]
GT26 (1): M8C10_22425 [XYM18503.1]
GT28 (3): M8C10_12990 [XYM16794.1]; M8C10_08935 [XYM20673.1]; M8C10_11160 (MurG) [XYM21094.1]
GT35 (2): M8C10_18550 (GlgP) [XYM17819.1]; M8C10_18655 (GlgP) [XYM17828.1]
GT51 (4): M8C10_07295 [XYM20387.1]; M8C10_12760 [XYM21367.1]; M8C10_24460 [XYM18879.1]; M8C10_19265 [XYM17923.1]
GT119 (4): M8C10_13705 (FtsW) [XYM16932.1]; M8C10_11165 (SpovE) [XYM21095.1]; M8C10_09970 (FtsW) [XYM20867.1]; M8C10_13700 (RodA) [XYM16931.1]
GT122 (1): M8C10_21635 (EpsG) [XYM18357.1]
GTnc (3): M8C10_24295 [XYM18848.1]; M8C10_05690 [XYM20112.1]; M8C10_05680 [XYM21449.1]
PL1 (3): M8C10_11815 [XYM21204.1]; M8C10_11815 [XYM21204.1]; M8C10_05810 [XYM20136.1]
PL3 (1): M8C10_21960 (PelC) [XYM18418.1]
PL9 (2): M8C10_24040 [XYM18802.1]; M8C10_22975 [XYM18606.1]
PL11 (3): M8C10_05560 (RhgX) [XYM20089.1]; M8C10_05555 (RhgW) [XYM20088.1]; M8C10_05555 (RhgW) [XYM20088.1]
PL26 (2): M8C10_05575 [XYM20092.1]; M8C10_05575 [XYM20092.1]
CE4 (6): M8C10_08215 (PdaC) [XYM20548.1]; M8C10_04610 [XYM19929.1]; M8C10_10415 [XYM20949.1]; M8C10_06000 (PdaA) [XYM20170.1]; M8C10_00945 (PdaB) [XYM19298.1]; M8C10_06740 [XYM20284.1]
CE7 (1): M8C10_02210 (CaH) [XYM19504.1]
CE9 (1): M8C10_21990 (NagA) [XYM18424.1]
CE12 (3): M8C10_05540 (RhgT) [XYM20085.1]; M8C10_24885 [XYM18951.1]; M8C10_05565 [XYM20090.1]
CE14 (1): M8C10_12685 (Bshb1) [XYM21353.1]
CEnc (1): M8C10_15160 [XYM17200.1]
AA10 (1): M8C10_12030 [XYM21236.1]
CBM34+GH13 (1): M8C10_21790 [XYM18387.1]
CBM48+GH13 (2): M8C10_18570 (GlgB) [XYM17823.1]; M8C10_18635 (GlgB) [XYM17824.1]
CBM50 (14): M8C10_01650 [XYM19417.1]; M8C10_08635 [XYM20622.1]; M8C10_08760 [XYM20640.1]; M8C10_15540 (SafA) [XYM17263.1]; M8C10_15540 (SafA) [XYM17263.1]; M8C10_12410 [XYM21301.1]; M8C10_12410 [XYM21301.1]; M8C10_01300 [XYM19360.1]; M8C10_09300 [XYM20740.1]; M8C10_01710 [XYM19428.1]; M8C10_09450 [XYM21485.1]; M8C10_01240 [XYM19349.1]; M8C10_08445 [XYM20588.1]; M8C10_09295 (YkvP) [XYM20739.1]
CBM50+CBM50 (1): M8C10_12205 [XYM21263.1]
CBM50+CBM50+CBM50 (2): M8C10_06865 [XYM20307.1]; M8C10_06865 [XYM20307.1]
CBM50+CBM50+CBM50+CBM50 (1): M8C10_12120 (CwlS) [XYM21247.1]
CBM50+CBM50+CBM50+CBM50+CBM50 (1): M8C10_06890 [XYM20311.1]
CBM50+CBM50+CBM50+CBM50+CBM50+CBM50+CBM50+GH19 (1): M8C10_02110 [XYM19488.1]
CBM50+CBM50+GH18 (3): M8C10_04900 [XYM19975.1]; M8C10_04900 [XYM19975.1]; M8C10_00105 [XYM19160.1]
CBM63 (1): M8C10_11825 (ExlX) [XYM21206.1]
CBM68+CBM48+GH13 (2): M8C10_16980 (PulA) [XYM17525.1]; M8C10_17345 (PulA) [XYM17593.1]